Pyridoxal 5'-phosphate salvage in Micromonospora echinofusca

Class: Cofactor metabolism. Proteins placed by automatic annotation (unreviewed entries).

Sub-pathway: pyridoxal 5'-phosphate from pyridoxine 5'-phosphate
Step 1 of 1: pyridoxal 5'-phosphate synthase (EC 1.4.3.5). Genes: pdxH (GA0070610_5102, A0A1C5GG16)
  pyridoxine 5'-phosphate + O2 = pyridoxal 5'-phosphate + H2O2 [RHEA:15149]
  pyridoxamine 5'-phosphate + O2 + H2O = pyridoxal 5'-phosphate + H2O2 + NH4(+) [RHEA:15817]
